# Aeromonas veronii SW3814

Carbohydrate-active enzymes of this genome, by CAZy family (locus or protein name [GenBank protein]).
Taxonomy ID: 654
Lineage: cellular organisms; Bacteria; Pseudomonadati; Pseudomonadota; Gammaproteobacteria; Aeromonadales; Aeromonadaceae; Aeromonas
Glycoside Hydrolases (GH) in 52 proteins; GlycosylTransferases (GT) in 41 proteins; Carbohydrate Esterases (CE) in 4 proteins; Auxiliary Activitys (AA) in 1 proteins; Carbohydrate-Binding Modules (CBM) in 24 proteins

GH1
  LAG74_15480 [UBR44498.1]
  LAG74_16630 [UBR44715.1]
  LAG74_09005 [UBR47221.1]
GH2
  LAG74_20635 (EbgA) [UBR45442.1]
  LAG74_00605 [UBR45704.1]
GH4
  LAG74_15495 [UBR44501.1]
  LAG74_16615 [UBR44712.1]
GH9
  LAG74_05730 [UBR47598.1]
GH13
  LAG74_10945 [UBR43649.1]
  LAG74_15935 [UBR44585.1]
  LAG74_05205 [UBR46527.1]
  LAG74_02555 [UBR46049.1]
  LAG74_19085 (TreC) [UBR45164.1]
GH18+CBM5+CBM5
  LAG74_04515 [UBR46403.1]
  LAG74_04525 [UBR46405.1]
GH18+CBM5+CBM73
  LAG74_21150 [UBR45531.1]
GH19+CBM5
  LAG74_10255 [UBR47455.1]
GH20
  LAG74_13945 [UBR44201.1]
  LAG74_05720 [UBR46610.1]
GH23
  LAG74_13790 [UBR44173.1]
  LAG74_17380 [UBR44860.1]
  LAG74_08385 (MltF) [UBR47105.1]
  LAG74_19675 [UBR47708.1]
  LAG74_03010 (MltC) [UBR46136.1]
  LAG74_06810 [UBR47607.1]
GH23+CBM50+CBM50+CBM50
  LAG74_06940 [UBR46837.1]
GH32
  LAG74_14410 [UBR44291.1]
GH36
  LAG74_09730 [UBR47355.1]
GH38
  LAG74_12175 (MngB) [UBR43873.1]
GH42
  LAG74_05375 [UBR46549.1]
GH53
  LAG74_05385 [UBR46551.1]
  LAG74_05370 [UBR46548.1]
  LAG74_05335 [UBR46541.1]
GH73
  LAG74_13575 (FlgJ) [UBR44135.1]
GH77
  LAG74_03425 (MalQ) [UBR46206.1]
GH84
  LAG74_14180 [UBR44247.1]
GH88
  LAG74_09600 [UBR47330.1]
GH102
  LAG74_10980 (MltA) [UBR43655.1]
GH103
  LAG74_13875 (MltB) [UBR44187.1]
  LAG74_04755 (MltB) [UBR46441.1]
GH108
  LAG74_12845 [UBR44000.1]
GHnc
  LAG74_18370 [UBR47693.1]
  LAG74_04055 [UBR46321.1]
  LAG74_22425 [UBR47795.1]
GT1
  LAG74_17900 [UBR44954.1]
GT2
  LAG74_14630 [UBR44334.1]
  LAG74_14605 [UBR44329.1]
  LAG74_14625 [UBR44333.1]
  LAG74_14600 [UBR44328.1]
  LAG74_09330 [UBR47282.1]
  LAG74_18835 (PgaC) [UBR45125.1]
  LAG74_15920 [UBR44582.1]
  LAG74_09890 [UBR47385.1]
  LAG74_21340 [UBR45563.1]
  LAG74_20810 [UBR45470.1]
  LAG74_00385 [UBR45663.1]
GT4
  LAG74_14540 [UBR44316.1]
  LAG74_09410 [UBR47295.1]
  LAG74_21325 [UBR45560.1]
  LAG74_09335 [UBR47283.1]
  LAG74_09320 [UBR47280.1]
  LAG74_21335 [UBR45562.1]
  LAG74_09415 [UBR47296.1]
GT4+CE4
  LAG74_00375 [UBR45661.1]
GT5
  LAG74_18960 (GlgA) [UBR45149.1]
GT9
  LAG74_20805 (WaaF) [UBR45469.1]
  LAG74_20815 [UBR45471.1]
  LAG74_00185 [UBR45628.1]
GT19
  LAG74_16190 (LpxB) [UBR44634.1]
GT28
  LAG74_01875 (MurG) [UBR45932.1]
GT30
  LAG74_20800 (WaaA) [UBR45468.1]
GT35
  LAG74_09040 [UBR47227.1]
GT51
  LAG74_11440 (MtgA) [UBR43742.1]
  LAG74_07600 (PbpC) [UBR46958.1]
  LAG74_21020 (fragment) [UBR45506.1]
  LAG74_05090 [UBR46504.1]
  LAG74_03580 (MrcB) [UBR46236.1]
GT104
  LAG74_04935 (EarP) [UBR46474.1]
GT119
  LAG74_01870 (FtsW) [UBR45931.1]
  LAG74_04760 (RodA) [UBR46442.1]
GT121
  LAG74_00380 [UBR45662.1]
  LAG74_09405 [UBR47294.1]
GTnc
  LAG74_09390 [UBR47291.1]
  LAG74_07690 (PseH) [UBR46975.1]
  LAG74_15930 [UBR44584.1]
CE4+GH153
  LAG74_18840 (PgaB) [UBR45126.1]
CE9
  LAG74_13960 (NagA) [UBR44204.1]
CE11
  LAG74_01900 (LpxC) [UBR45937.1]
AA10+CBM73
  LAG74_18860 (GbpA) [UBR45129.1]
CBM5+CBM5
  LAG74_04530 [UBR46406.1]
CBM5+GH19+CBM73
  LAG74_04535 [UBR46407.1]
CBM34+GH13
  LAG74_00645 (MalZ) [UBR45712.1]
CBM41+CBM48+GH13
  LAG74_18755 (PulA) [UBR45109.1]
CBM48+GH13
  LAG74_11785 (GlgX) [UBR43799.1]
  LAG74_03415 (GlgX) [UBR46204.1]
  LAG74_03420 (GlgB) [UBR46205.1]
CBM50
  LAG74_20280 [UBR45372.1]
CBM50+CBM50
  LAG74_03915 [UBR46299.1]
  LAG74_17655 [UBR44907.1]
CBM73
  LAG74_21155 [UBR45532.1]
CBM73+GH18+CBM5
  LAG74_04570 [UBR47585.1]
CBMnc
  LAG74_00145 [UBR45621.1]
  LAG74_18505 [UBR45064.1]